# Plant reproduction > flowering > flowering modulation > regulatory protein (FE)

Organism: Zea mays
Source: MapMan bin assignment (MapMan store resource 537)

Genes assigned to this bin (1):
- LOC103626675 (myb family transcription factor IPN2)

Identifier: 28.1.3.3
Parent bin: Plant reproduction > flowering > flowering modulation
